LPS O-antigen biosynthesis in Pseudescherichia vulneris NBRC 102420

Class: Bacterial outer membrane biogenesis. Proteins placed by automatic annotation (unreviewed entries).

Member: UDP-N-acetylglucosamine--undecaprenyl-phosphate N-acetylglucosaminephosphotransferase (EC 2.7.8.33). Genes: wecA (EV102420_29_00120, A0A090V5M1)
  di-trans,octa-cis-undecaprenyl phosphate + UDP-N-acetyl-alpha-D-glucosamine = N-acetyl-alpha-D-glucosaminyl-di-trans,octa-cis-undecaprenyl diphosphate + UMP [RHEA:28090]
